Organism: Homo sapiens

Components:
1. CPNE3 (Copine-3, UniProt O75131)
2. CPNE2 (Copine-2, UniProt Q96FN4)

hu.MAP: huMAP3_12441.1
Evidence: machine learning method evidence used in automatic assertion (ECO:0008004)

Complex: Predicted complex CPNE2-CPNE3
Complex Portal accession: CPX-12533